L-tyrosine biosynthesis in Planococcus plakortidis

Class: Amino-acid biosynthesis. Proteins placed by automatic annotation (unreviewed entries).

Sub-pathway: (4-hydroxyphenyl)pyruvate from prephenate (NAD(+) route)
Step 1 of 1: prephenate dehydrogenase (EC 1.3.1.12). Genes: BBI15_04695 (A0A1C7E791)
  prephenate + NAD(+) = 3-(4-hydroxyphenyl)pyruvate + CO2 + NADH [RHEA:13869]
